Serratia proteamaculans CD3406

Carbohydrate-active enzymes of this genome, by CAZy family (locus or protein name [GenBank protein]).
Taxonomy ID: 28151
Lineage: cellular organisms; Bacteria; Pseudomonadati; Pseudomonadota; Gammaproteobacteria; Enterobacterales; Yersiniaceae; Serratia
Glycoside Hydrolases (GH) in 64 proteins; GlycosylTransferases (GT) in 52 proteins; Carbohydrate Esterases (CE) in 3 proteins; Auxiliary Activitys (AA) in 2 proteins; Carbohydrate-Binding Modules (CBM) in 16 proteins

GH1 (6): JET59_022565 [WEO88896.1]; JET59_002790 [WEO90173.1]; JET59_013775 [WEO87260.1]; JET59_004210 [WEO90438.1]; JET59_000475 (AscB) [WEO89752.1]; JET59_012735 [WEO92018.1]
GH2 (2): JET59_017665 [WEO87991.1]; JET59_010905 (EbgA) [WEO91673.1]
GH3 (2): JET59_010530 (NagZ) [WEO91602.1]; JET59_007505 (BglX) [WEO91024.1]
GH4 (5): JET59_013895 [WEO87281.1]; JET59_024705 [WEO89293.1]; JET59_017145 [WEO87900.1]; JET59_010155 [WEO91530.1]; JET59_011100 [WEO91711.1]
GH8 (1): JET59_000610 (BcsZ) [WEO89775.1]
GH13 (5): JET59_002510 (TreC) [WEO90121.1]; JET59_014380 [WEO87376.1]; JET59_013885 [WEO87279.1]; JET59_000110 [WEO89683.1]; JET59_007645 (AmyA) [WEO91052.1]
GH18 (2): JET59_000545 [WEO89763.1]; JET59_015090 [WEO87505.1]
GH18+CBM12 (1): JET59_006590 [WEO90862.1]
GH18+CBM5 (1): JET59_019290 [WEO88287.1]
GH20 (2): JET59_002535 [WEO90126.1]; JET59_006635 [WEO90871.1]
GH23 (6): JET59_022295 (MltC) [WEO88847.1]; JET59_023920 [WEO89149.1]; JET59_003355 (SltY) [WEO90276.1]; JET59_020200 (MltF) [WEO88457.1]; JET59_022625 [WEO88906.1]; JET59_011720 [WEO91825.1]
GH23+CBM50+CBM50 (1): JET59_004625 (MltD) [WEO92185.1]
GH24 (3): JET59_023075 [WEO88990.1]; JET59_004405 [WEO90472.1]; JET59_009995 [WEO91499.1]
GH31 (1): JET59_019910 [WEO88399.1]
GH32 (2): JET59_022495 [WEO88882.1]; JET59_011400 [WEO91769.1]
GH43 (1): JET59_022135 [WEO88815.1]
GH63 (1): JET59_010890 (YgjK) [WEO91670.1]
GH73 (1): JET59_016330 (FlgJ) [WEO87746.1]
GH77 (1): JET59_024930 (MalQ) [WEO89336.1]
GH102 (1): JET59_021105 (MltA) [WEO88625.1]
GH103 (2): JET59_018845 (MltB) [WEO88209.1]; JET59_015260 [WEO87538.1]
GH123 (1): JET59_014200 [WEO87341.1]
GH186 (1): JET59_010235 [WEO91544.1]
GHnc (7): JET59_001580 [WEO89949.1]; JET59_016875 [WEO87848.1]; JET59_027810 [WEO92614.1]; JET59_027665 [WEO92546.1]; JET59_027370 [WEO92525.1]; JET59_027130 [WEO92399.1]; JET59_010455 (MltG) [WEO91587.1]
GT1 (1): JET59_003510 [WEO92177.1]
GT2 (13): JET59_015530 [WEO87589.1]; JET59_026075 [WEO89550.1]; JET59_015955 [WEO87671.1]; JET59_004560 [WEO90495.1]; JET59_015940 [WEO87668.1]; JET59_026025 [WEO89540.1]; JET59_015945 [WEO87669.1]; JET59_000600 (BcsA) [WEO92157.1]; JET59_011835 (ArnC) [WEO91846.1]; JET59_011060 [WEO91704.1]; JET59_008680 [WEO92220.1]; JET59_008720 (fragment) [WEO91258.1]; JET59_010240 (MdoH) [WEO91545.1]
GT4 (7): JET59_015960 [WEO87672.1]; JET59_026060 [WEO89547.1]; JET59_026035 (WaaB) [WEO89542.1]; JET59_026055 [WEO89546.1]; JET59_008810 [WEO91275.1]; JET59_008725 [WEO91259.1]; JET59_008815 [WEO91276.1]
GT4+GT4 (1): JET59_008795 [WEO91272.1]
GT5 (2): JET59_025015 (GlgA) [WEO89352.1]; JET59_027535 (GlgA) [WEO92502.1]
GT9 (5): JET59_026015 (RfaF) [WEO89538.1]; JET59_026020 (RfaC) [WEO89539.1]; JET59_026065 [WEO89548.1]; JET59_017515 [WEO87964.1]; JET59_026050 (RfaQ) [WEO89545.1]
GT19 (1): JET59_020940 (LpxB) [WEO88593.1]
GT26 (1): JET59_000720 (RffM) [WEO89797.1]
GT28 (1): JET59_003795 (MurG) [WEO90362.1]
GT30 (1): JET59_026070 (WaaA) [WEO89549.1]
GT35 (3): JET59_024935 (MalP) [WEO89337.1]; JET59_025010 (GlgP) [WEO89351.1]; JET59_027530 (GlgP) [WEO92501.1]
GT51 (4): JET59_024810 (MrcA) [WEO89312.1]; JET59_023380 (MtgA) [WEO89046.1]; JET59_019990 (PbpC) [WEO88415.1]; JET59_021945 (MrcB) [WEO88781.1]
GT56 (1): JET59_000710 [WEO89795.1]
GT73 (1): JET59_017525 [WEO87966.1]
GT81 (1): JET59_012810 [WEO92032.1]
GT83 (1): JET59_011850 (ArnT) [WEO91849.1]
GT84+GH189+GH94 (1): JET59_018285 [WEO88103.1]
GT119 (2): JET59_003790 (FtsW) [WEO90361.1]; JET59_006440 (MrdB) [WEO90838.1]
GT120 (1): JET59_000715 (WzyE) [WEO89796.1]
GT121 (2): JET59_017520 [WEO87965.1]; JET59_022330 [WEO92329.1]
GTnc (2): JET59_015965 [WEO87673.1]; JET59_008735 (fragment) [WEO91261.1]
CE4 (1): JET59_004670 (PuuE) [WEO90514.1]
CE9 (1): JET59_006605 (NagA) [WEO90865.1]
CE11 (1): JET59_003825 (LpxC) [WEO90368.1]
AA10 (2): JET59_019300 [WEO88289.1]; JET59_022655 (GbpA) [WEO88911.1]
CBM32+GH144 (1): JET59_001435 [WEO89920.1]
CBM34+GH13 (1): JET59_005380 (MalZ) [WEO90648.1]
CBM48+GH13 (4): JET59_025025 (GlgX) [WEO89354.1]; JET59_025030 (GlgB) [WEO89355.1]; JET59_027545 (GlgX) [WEO92504.1]; JET59_027550 (GlgB) [WEO92505.1]
CBM50 (4): JET59_004155 (NlpD) [WEO90429.1]; JET59_015680 (LysM) [WEO87618.1]; JET59_015355 (MepM) [WEO87556.1]; JET59_001465 (ActS) [WEO89926.1]
CBM50+CBM50 (1): JET59_001990 (AmiB) [WEO90023.1]
CBM96 (2): JET59_001875 [WEO90004.1]; JET59_021940 [WEO88780.1]